One subsystem of EMBL GEMs Gayadomonas joobiniege G7, a genome-scale metabolic model of Gayadomonas joobiniege G7: 30 reactions and 14 genes.
The model file names no subsystems; reactions are grouped by the subsystem or pathway that their identifiers have in BiGG, VMH, KEGG or MetaCyc, so a group may be only a fragment of its pathway.

reaction | equation | compartment | EC | gene rule | PMID
Acetaldehyde reversible transport | Acetaldehyde [extracellular space] <=> Acetaldehyde [cytosol] | several | - | none (spontaneous) | -
L alanine reversible transport via proton symport | L-Alanine [extracellular space] + H+ [extracellular space] <=> L-Alanine [cytosol] + H+ [cytosol] | several | - | WP_017445057.1 | -
Alanine-Sodium symporter | L-Alanine [extracellular space] + Sodium [extracellular space] => L-Alanine [cytosol] + Sodium [cytosol] | several | - | WP_017445057.1 | -
Benzoate transport (diffusion) | Benzoate [extracellular space] <=> Benzoate [cytosol] | several | - | none (spontaneous) | -
Lysine/Cadaverine antiporter | 1,5-Diaminopentane [cytosol] + H+ [extracellular space] + L-Lysine [extracellular space] => H+ [cytosol] + L-Lysine [cytosol] + 1,5-Diaminopentane [extracellular space] | several | - | - | -
Choline transport via proton symport | Choline [extracellular space] + H+ [extracellular space] <=> Choline [cytosol] + H+ [cytosol] | several | - | WP_026052698.1 | -
CO2 transporter via diffusion | CO2 [extracellular space] <=> CO2 [cytosol] | several | - | none (spontaneous) | -
L-fucose transport via proton symport | L-Fucose [extracellular space] + H+ [extracellular space] <=> L-Fucose [cytosol] + H+ [cytosol] | several | - | WP_017446794.1 | -
Glyceraldehyde facilitated diffusion | D-Glyceraldehyde [extracellular space] <=> D-Glyceraldehyde [cytosol] | several | - | - | -
Glycolate transport via proton symport, reversible | Glycolate [extracellular space] + H+ [extracellular space] <=> Glycolate [cytosol] + H+ [cytosol] | several | - | - | -
Glycine reversible transport via proton symport | Glycine [extracellular space] + H+ [extracellular space] <=> Glycine [cytosol] + H+ [cytosol] | several | - | WP_017445057.1 | -
Guanine reversible transport via proton symport | Guanine [extracellular space] + H+ [extracellular space] => Guanine [cytosol] + H+ [cytosol] | several | - | WP_017446791.1 | -
H2O transport via diffusion | H2O [extracellular space] <=> H2O [cytosol] | several | - | none (spontaneous) | -
H2St | Hydrogen sulfide [extracellular space] <=> Hydrogen sulfide [cytosol] | several | - | none (spontaneous) | -
Hypoxanthine reversible transport via proton symport | H+ [extracellular space] + Hypoxanthine [extracellular space] => H+ [cytosol] + Hypoxanthine [cytosol] | several | - | WP_017446791.1 | -
Hypoxanthine transport | Hypoxanthine [extracellular space] <=> Hypoxanthine [cytosol] | several | - | - | -
Potassium reversible transport  via proton symport | H+ [extracellular space] + Potassium [extracellular space] => H+ [cytosol] + Potassium [cytosol] | several | - | WP_017446307.1 or WP_026052535.1 | -
Lactose transport via proton symport | H+ [extracellular space] + Lactose [extracellular space] <=> H+ [cytosol] + Lactose [cytosol] | several | - | - | -
Maltopentaose transport via ABC system | ATP [cytosol] + H2O [cytosol] + Maltopentaose [extracellular space] => ADP [cytosol] + H+ [cytosol] + Maltopentaose [cytosol] + Phosphate [cytosol] | several | - | - | -
Sodium proton antiporter (H:NA is 1.5) | 2 Sodium [cytosol] + 3 H+ [extracellular space] => 3 H+ [cytosol] + 2 Sodium [extracellular space] | several | - | WP_017445547.1 | -
Ammonia reversible transport | Ammonium [extracellular space] <=> Ammonium [cytosol] | several | - | WP_017444153.1 (can also be spontaneous) | -
O2 transport  diffusion | O2 [extracellular space] <=> O2 [cytosol] | several | - | none (spontaneous) | -
Phosphate reversible transport via symport | H+ [extracellular space] + Phosphate [extracellular space] <=> H+ [cytosol] + Phosphate [cytosol] | several | - | WP_017445044.1 | -
Pantothenate sodium symporter | Sodium [extracellular space] + (R)-Pantothenate [extracellular space] <=> Sodium [cytosol] + (R)-Pantothenate [cytosol] | several | - | WP_017446932.1 | -
L proline reversible transport via proton symport | H+ [extracellular space] + L-Proline [extracellular space] <=> H+ [cytosol] + L-Proline [cytosol] | several | - | WP_017444440.1 | -
Na+/Proline-L symporter | Sodium [extracellular space] + L-Proline [extracellular space] => Sodium [cytosol] + L-Proline [cytosol] | several | - | WP_017444440.1 | -
Spermidine transport out via proton antiport | Spermidine [cytosol] + H+ [extracellular space] => H+ [cytosol] + Spermidine [extracellular space] | several | - | WP_017444124.1 | -
Succinate transport via proton symport | H+ [extracellular space] + Succinate [extracellular space] <=> H+ [cytosol] + Succinate [cytosol] | several | - | WP_017445703.1 | -
Uracil transport via facilated diffusion | Uracil [extracellular space] <=> Uracil [cytosol] | several | - | WP_017445063.1 | -
Xanthosine transport in via proton symport | H+ [extracellular space] + Xanthosine [extracellular space] <=> H+ [cytosol] + Xanthosine [cytosol] | several | - | - | -

Subsystem: Transport, extracellular